A KEGG organism pathway
Organism: Comamonas odontotermitis (Prokaryotes > Bacteria > Betaproteobacteria > Comamonas)
Projected from a reference pathway through KEGG orthologs, so not all of it need apply to this organism.

Reaction sequence 1:
1. D-Ribulose 5-phosphate <=> D-Arabinose 5-phosphate. D-Arabinose 5-phosphate <=> D-Ribulose 5-phosphate (R01530, EC 5.3.1.13). Catalysed by arabinose-5-phosphate isomerase: LAD35_20215.
2. D-Arabinose 5-phosphate => 3-Deoxy-D-manno-octulosonate 8-phosphate. 3-Deoxy-D-manno-octulosonate 8-phosphate + Orthophosphate <=> Phosphoenolpyruvate + D-Arabinose 5-phosphate + H2O (R03254, EC 2.5.1.55). Catalysed by 2-dehydro-3-deoxyphosphooctonate aldolase (KDO 8-P synthase): kdsA (LAD35_08675).
3. 3-Deoxy-D-manno-octulosonate 8-phosphate => 3-Deoxy-D-manno-octulosonate. 3-Deoxy-D-manno-octulosonate 8-phosphate + H2O <=> 3-Deoxy-D-manno-octulosonate + Orthophosphate (R03350, EC 3.1.3.45). Catalysed by 3-deoxy-D-manno-octulosonate 8-phosphate phosphatase (KDO 8-P phosphatase): LAD35_20210.
4. 3-Deoxy-D-manno-octulosonate => CMP-3-deoxy-D-manno-octulosonate. CTP + 3-Deoxy-D-manno-octulosonate <=> Diphosphate + CMP-3-deoxy-D-manno-octulosonate (R03351, EC 2.7.7.38). Catalysed by 3-deoxy-manno-octulosonate cytidylyltransferase (CMP-KDO synthetase): kdsB (LAD35_13480).

Reaction sequence 2:
1. D-Glucose 1-phosphate => dTDP-glucose. dTTP + D-Glucose 1-phosphate <=> Diphosphate + dTDP-glucose (R02328, EC 2.7.7.24). Catalysed by glucose-1-phosphate thymidylyltransferase: rfbA (LAD35_21685).
2. dTDP-glucose => dTDP-4-oxo-6-deoxy-D-glucose. dTDP-glucose <=> dTDP-4-oxo-6-deoxy-D-glucose + H2O (R06513, EC 4.2.1.46). Catalysed by dTDP-glucose 4,6-dehydratase: rfbB (LAD35_21675).
3. dTDP-4-oxo-6-deoxy-D-glucose <=> dTDP-4-dehydro-beta-L-rhamnose (R06514, EC 5.1.3.13). Catalysed by dTDP-4-dehydrorhamnose 3,5-epimerase: rfbC (LAD35_21690).
4. dTDP-4-dehydro-beta-L-rhamnose => dTDP-L-rhamnose. dTDP-L-rhamnose + NADP+ <=> dTDP-4-dehydro-beta-L-rhamnose + NADPH + H+ (R02777, EC 1.1.1.133). Catalysed by dTDP-4-dehydrorhamnose reductase: LAD35_20050, rfbD (LAD35_21680).

Reaction sequence 3 (genes listed for only part of it):
1. D-Glucose 1-phosphate <=> CDP-glucose. CTP + D-Glucose 1-phosphate <=> Diphosphate + CDP-glucose (R00956, EC 2.7.7.33). Catalysed by glucose-1-phosphate cytidylyltransferase: rfbF (LAD35_20035).
2. CDP-glucose => CDP-4-dehydro-6-deoxy-D-glucose. CDP-glucose <=> CDP-4-dehydro-6-deoxy-D-glucose + H2O (R02426, EC 4.2.1.45). Catalysed by CDP-glucose 4,6-dehydratase: rfbG (LAD35_20040).
3. CDP-4-dehydro-6-deoxy-D-glucose => CDP-4-dehydro-3,6-dideoxy-D-glucose. CDP-4-dehydro-3,6-dideoxy-D-glucose + NAD+ + H2O <=> CDP-4-dehydro-6-deoxy-D-glucose + NADH + H+ (R03391, EC 1.17.1.1). Catalysed by CDP-4-dehydro-6-deoxyglucose reductase, E3: LAD35_01465, LAD35_05780. Alternatively: CDP-4-dehydro-3,6-dideoxy-D-glucose + NADP+ + H2O <=> CDP-4-dehydro-6-deoxy-D-glucose + NADPH + H+ (R03392, EC 1.17.1.1). Catalysed by CDP-4-dehydro-6-deoxyglucose reductase, E3: LAD35_01465, LAD35_05780.
4. CDP-4-dehydro-3,6-dideoxy-D-glucose => CDP-abequose. Reaction R08711. No gene is listed for this step.

Reaction sequence 4 (genes listed for only part of it):
1. Sedoheptulose 7-phosphate <=> D-glycero-alpha-D-manno-Heptose 7-phosphate (R09769, EC 5.3.1.28). Catalysed by D-sedoheptulose 7-phosphate isomerase: LAD35_02425.
2. D-glycero-alpha-D-manno-Heptose 7-phosphate => D-glycero-alpha-D-manno-Heptose 1,7-bisphosphate. Reaction R09770. No gene is listed for this step.
3. D-glycero-alpha-D-manno-Heptose 1,7-bisphosphate => D-glycero-alpha-D-manno-Heptose 1-phosphate. D-glycero-alpha-D-manno-Heptose 1,7-bisphosphate + H2O <=> D-glycero-alpha-D-manno-Heptose 1-phosphate + Orthophosphate (R09771, EC 3.1.3.83). Catalysed by D-glycero-D-manno-heptose 1,7-bisphosphate phosphatase: LAD35_18790.
4. D-glycero-alpha-D-manno-Heptose 1-phosphate => GDP-D-glycero-alpha-D-manno-heptose. Reaction R09772. No gene is listed for this step.

Further reactions:
  UDP-glucose => UDP-glucuronate. UDP-glucose + H2O + 2 NAD+ <=> UDP-glucuronate + 2 NADH + 2 H+ (R00286, EC 1.1.1.22). Catalysed by UDPglucose 6-dehydrogenase: LAD35_18420.
  Sedoheptulose 7-phosphate <=> D-glycero-beta-D-manno-Heptose 7-phosphate (R05645, EC 5.3.1.28). Catalysed by D-sedoheptulose 7-phosphate isomerase: LAD35_02425.
  D-glycero-beta-D-manno-Heptose 1,7-bisphosphate => D-glycero-beta-D-manno-Heptose 1-phosphate. D-glycero-beta-D-manno-Heptose 1,7-bisphosphate + H2O <=> D-glycero-beta-D-manno-Heptose 1-phosphate + Orthophosphate (R05647, EC 3.1.3.82). Catalysed by D-glycero-D-manno-heptose 1,7-bisphosphate phosphatase: LAD35_18790.
  UDP-N-acetyl-alpha-D-glucosamine <=> UDP-N-acetyl-D-mannosamine (R00420, EC 5.1.3.14). Catalysed by UDP-N-acetylglucosamine 2-epimerase (non-hydrolysing): wecB (LAD35_00985).
  D-Mannose 1-phosphate <=> GDP-mannose. GTP + D-Mannose 1-phosphate <=> Diphosphate + GDP-mannose (R00885, EC 2.7.7.13). Catalysed by mannose-1-phosphate guanylyltransferase / mannose-6-phosphate isomerase: LAD35_20005.
  D-Glucose 1-phosphate <=> UDP-glucose. UTP + D-Glucose 1-phosphate <=> Diphosphate + UDP-glucose (R00289, EC 2.7.7.9). Catalysed by UTP--glucose-1-phosphate uridylyltransferase: galU (LAD35_14845).
  N-Acetyl-alpha-D-glucosamine 1-phosphate => UDP-N-acetyl-alpha-D-glucosamine. UTP + N-Acetyl-alpha-D-glucosamine 1-phosphate <=> Diphosphate + UDP-N-acetyl-alpha-D-glucosamine (R00416, EC 2.7.7.23). Catalysed by bifunctional UDP-N-acetylglucosamine pyrophosphorylase / glucosamine-1-phosphate N-acetyltransferase: glmU (LAD35_18210).

The pathway described above: O-Antigen nucleotide sugar biosynthesis - Comamonas odontotermitis
KEGG pathway codo00541
Class: Metabolism > Glycan biosynthesis and metabolism

Modules complete in this genome:
  CMP-KDO biosynthesis, ribulose-5P => CMP-KDO (M00063)
  dTDP-L-Rha biosynthesis, Glc-1P => dTDP-L-Rha (M00793)
